Pathway: Valine, leucine and isoleucine biosynthesis - Butyricimonas faecihominis
KEGG pathway bfh00290
Organism: Butyricimonas faecihominis (Prokaryotes > Bacteria > Bacteroidota > Butyricimonas)
The steps and any description are KEGG's general ones. This genome's genes are matched to them by orthology.
Class: Metabolism > Amino acid metabolism

[Reactions]
  3-Methyl-2-oxobutanoic acid => L-Valine. L-Valine + 2-Oxoglutarate <=> 3-Methyl-2-oxobutanoic acid + L-Glutamate (R01214, EC 2.6.1.42). Catalysed by branched-chain amino acid aminotransferase: F1611_06820.
  (S)-3-Methyl-2-oxopentanoic acid => L-Isoleucine. L-Isoleucine + 2-Oxoglutarate <=> (S)-3-Methyl-2-oxopentanoic acid + L-Glutamate (R02199, EC 2.6.1.42). Catalysed by branched-chain amino acid aminotransferase: F1611_06820.
  (R)-2-Methylmalate => 2-Methylmaleate. (R)-2-Methylmalate <=> 2-Methylmaleate + H2O (R03896, EC 4.2.1.35). Catalysed by 3-isopropylmalate/(R)-2-methylmalate dehydratase large subunit: F1611_06225.
  2-Methylmaleate => D-erythro-3-Methylmalate. 2-Methylmaleate + H2O <=> D-erythro-3-Methylmalate (R03898, EC 4.2.1.35). Catalysed by 3-isopropylmalate/(R)-2-methylmalate dehydratase large subunit: F1611_06225.
  alpha-Isopropylmalate <=> 2-Isopropylmaleate. alpha-Isopropylmalate <=> 2-Isopropylmaleate + H2O (R03968, EC 4.2.1.33). Catalysed by 3-isopropylmalate/(R)-2-methylmalate dehydratase large subunit: F1611_06225.
  (2R,3S)-3-Isopropylmalate <=> 2-Isopropylmaleate. (2R,3S)-3-Isopropylmalate <=> 2-Isopropylmaleate + H2O (R04001, EC 4.2.1.33). Catalysed by 3-isopropylmalate/(R)-2-methylmalate dehydratase large subunit: F1611_06225.
  L-Leucine <=> 4-Methyl-2-oxopentanoate. L-Leucine + 2-Oxoglutarate <=> 4-Methyl-2-oxopentanoate + L-Glutamate (R01090, EC 2.6.1.42). Catalysed by branched-chain amino acid aminotransferase: F1611_06820.
